A KEGG organism pathway
Organism: Arcobacter suis (Prokaryotes > Bacteria > Campylobacterota > Arcobacter)
The steps and any description are KEGG's general ones. This genome's genes are matched to them by orthology.

Reaction sequence 1:
1. D-Glucose 1-phosphate => dTDP-glucose. dTTP + D-Glucose 1-phosphate <=> Diphosphate + dTDP-glucose (R02328, EC 2.7.7.24). Catalysed by glucose-1-phosphate thymidylyltransferase: ASUIS_1987, ASUIS_2076.
2. dTDP-glucose => dTDP-4-oxo-6-deoxy-D-glucose. dTDP-glucose <=> dTDP-4-oxo-6-deoxy-D-glucose + H2O (R06513, EC 4.2.1.46). Catalysed by dTDP-glucose 4,6-dehydratase: ASUIS_1984.
3. dTDP-4-oxo-6-deoxy-D-glucose <=> dTDP-4-dehydro-beta-L-rhamnose (R06514, EC 5.1.3.13). Catalysed by dTDP-4-dehydrorhamnose 3,5-epimerase: ASUIS_1980, ASUIS_1986, ASUIS_2075.
4. dTDP-4-dehydro-beta-L-rhamnose => dTDP-L-rhamnose. dTDP-L-rhamnose + NADP+ <=> dTDP-4-dehydro-beta-L-rhamnose + NADPH + H+ (R02777, EC 1.1.1.133). Catalysed by dTDP-4-dehydrorhamnose reductase: ASUIS_1985, ASUIS_2074.

Further reactions:
  D-Glucose 1-phosphate <=> D-Glucose 6-phosphate (R08639, EC 5.4.2.2). Catalysed by phosphoglucomutase: pgmA (ASUIS_0178); phosphomannomutase / phosphoglucomutase: ASUIS_2025.
  1D-myo-Inositol 3-phosphate => myo-Inositol. 1D-myo-Inositol 3-phosphate + H2O <=> myo-Inositol + Orthophosphate (R01187, EC 3.1.3.25). Catalysed by myo-inositol-1(or 4)-monophosphatase: ASUIS_2087, suhB (ASUIS_0563).

The pathway described above: Streptomycin biosynthesis - Arcobacter suis
KEGG pathway asui00521
Class: Metabolism > Biosynthesis of other secondary metabolites

Streptomycin is an aminocyclitol-aminoglycoside antibiotic produced by Streptomyces griseus. Streptomycin consists of aminocyclitol (streptidine), 6-deoxyhexose (streptose), and N-methyl-L-glucosamine moieties, which are formed by independent biosynthetic pathways. All of the moieties are derived from D-glucose. The streptidine moiety is synthesized via myo-inositol, which is then oxidized at C-1 and transaminated to give scyllo-inosamine. After phosphorylation, the compound is transamidinated by arginine. The same procedure is repeated at the C-3 position. The streptose moiety is made from D-glucose via a dTDP-glucose pathway. The exact biosynthetic route for the N-methyl-L-glucosamine moiety is unknown, though the biosynthetic gene cluster have been proposed.

Modules complete in this genome:
  dTDP-L-Rha biosynthesis, Glc-1P => dTDP-L-Rha (M00793)
